2662455.3 (emmamglass/ProbioticsAndWomensHealth): Riboflavin metabolism
Organism: Paraclostridium dentum
10 reactions and 14 genes.
The model file names no subsystems; reactions are grouped by the subsystem or pathway that their identifiers have in BiGG, VMH, KEGG or MetaCyc, so a group may be only a fragment of its pathway.
Gene identifiers with a prefix, such as ebm:SG0102_09960, appear to be sequence matches in KEGG and can belong to other species.

1. 5-amino-6-(5-phosphoribitylamino)uracil phosphatase (rxn31834_c), EC 3.1.3.-, 3.1.3.104
   5-Amino-6--5-phosphoribitylaminouracil + H2O → 4--1-D-Ribitylamino-5-aminouracil + Phosphate  (cytosol)
   Genes: ebm:SG0102_09960 or pchi:PC41400_25605 or oih:OB2536 or bmh:BMWSH_3309 or erm:EYR00_04730 or bao:BAMF_0371

2. 5-amino-6-(D-ribitylamino)uracil butanedionetransferase (rxn32021_c), EC 2.5.1.78
   3-4-dihydroxy-2-butanone4-phosphate + 4--1-D-Ribitylamino-5-aminouracil → 6-7-Dimethyl-8--1-D-ribityllumazine + 2 H2O + Phosphate + H+  (cytosol)
   Genes: psor:RSJ16_11690

3. 6,7-Dimethyl-8-(1-D-ribityl)lumazine:6,7-dimethyl-8-(1-D-ribityl) (rxn32591_c), EC 2.5.1.9
   H+ + 2 6-7-Dimethyl-8--1-D-ribityllumazine → Riboflavin + 4--1-D-Ribitylamino-5-aminouracil  (cytosol)
   Genes: psor:RSJ16_11700

4. ATP:riboflavin 5'-phosphotransferase (rxn32424_c), EC 2.7.1.26
   Riboflavin + ATP ⇌ FMN + ADP  (cytosol)
   Genes: clo:HMPREF0868_0253 or psor:RSJ16_04330 or sbr:SY1_23010

5. ATP:FMN adenylyltransferase (rxn33129_c), EC 2.7.7.2
   ATP + FMN → FAD + PPi  (cytosol)
   Genes: clo:HMPREF0868_0253 or psor:RSJ16_04330 or sbr:SY1_23010

6. Fmn Hydrolase (rxn38689_c), EC 3.1.3.-, 3.1.3.102, 3.1.3.2
   H2O + FMN → Phosphate + H+ + Riboflavin  (cytosol)
   Genes: ebm:SG0102_09960 or erm:EYR00_04730

7. GTP 7,8-8,9-dihydrolase (diphosphate-forming) (rxn32287_c), EC 3.5.4.25
   3 H2O + GTP → 2,5-Diamino-6-(5'-phosphoribosylamino)-4-pyrimidineone + PPi + Formate + 3 H+  (cytosol)
   Genes: arn:CGK93_10245 or psor:RSJ16_11695

8. 2,5-Diamino-6-hydroxy-4-(5-phosphoribosylamino)-pyrimidine 2-aminohydrolase (rxn32932_c), EC 3.5.4.26
   H2O + H+ + 2,5-Diamino-6-(5'-phosphoribosylamino)-4-pyrimidineone → 5-Amino-6--5-phosphoribosylaminouracil + NH3  (cytosol)
   Genes: psor:RSJ16_11705

9. 5-Amino-6-(5-Phosphoribitylamino)Uracil:Nadp+ 1'-Oxidoreductase (rxn33143_c), EC 1.1.1.193
   NADP + 5-Amino-6--5-phosphoribitylaminouracil ⇌ NADPH + H+ + 5-Amino-6--5-phosphoribosylaminouracil  (cytosol)
   Genes: psor:RSJ16_11705

10. 3,4-Dihydroxy-2-butanone 4-phosphate synthase (rxn32814_c), EC 4.1.99.12
   D-Ribulose5-phosphate → Formate + H+ + 3-4-dihydroxy-2-butanone4-phosphate  (cytosol)
   Genes: psor:RSJ16_11695